Reactions with no subsystem in Saccharomyces cerevisiae S288C (part 12 of 16)
Subsystem of allMatrix (Yeast-Species-GEMs, otherchanges), a genome-scale metabolic model of Saccharomyces cerevisiae S288C. It holds 2494 reactions and 1948 genes.

reaction | equation | compartment | EC | gene rule | PMID
DGPP phosphatase (1-16:1, 2-18:1), Golgi membrane | H2O + 1,2-diacylglycerol 3-diphosphate (1-16:1, 2-18:1) => phosphate + phosphatidate (1-16:1, 2-18:1) + H+ | Golgi membrane | 3.1.3.-, 3.1.3.4 | LPP1 [YDR503C] | -
phosphatidate (1-16:1, 2-18:1) transport, ER membrane-vacuolar membrane | phosphatidate (1-16:1, 2-18:1) [endoplasmic reticulum membrane] <=> phosphatidate (1-16:1, 2-18:1) [vacuolar membrane] | several | - | - | -
PA kinase (1-16:1, 2-18:1), vacuolar membrane | phosphatidate (1-16:1, 2-18:1) + ATP <=> ADP + 1,2-diacylglycerol 3-diphosphate (1-16:1, 2-18:1) | vacuolar membrane | - | - | -
phosphatidate (1-16:1, 2-18:1) transport, cell envelope-ER membrane | phosphatidate (1-16:1, 2-18:1) [cell envelope] <=> phosphatidate (1-16:1, 2-18:1) [endoplasmic reticulum membrane] | several | - | - | -
phosphatidate (1-16:1, 2-18:1) [endoplasmic reticulum membrane] SLIME rxn | phosphatidate (1-16:1, 2-18:1) [endoplasmic reticulum membrane] => 0.672924 phosphatidate backbone [endoplasmic reticulum membrane] + 0.254413 C16:1 chain [cytoplasm] + 0.282467 C18:1 chain [cytoplasm] | several | - | - | -
phosphatidate (1-18:0, 2-18:1) transport, lipid particle-ER membrane | phosphatidate (1-18:0, 2-18:1) [lipid particle] <=> phosphatidate (1-18:0, 2-18:1) [endoplasmic reticulum membrane] | several | - | - | -
phosphatidate (1-18:0, 2-18:1) transport, ER membrane-Golgi membrane | phosphatidate (1-18:0, 2-18:1) [endoplasmic reticulum membrane] <=> phosphatidate (1-18:0, 2-18:1) [Golgi membrane] | several | - | - | -
PA phosphatase (1-18:0, 2-18:1), Golgi membrane | H2O + phosphatidate (1-18:0, 2-18:1) => phosphate + diglyceride (1-18:0, 2-18:1) | Golgi membrane | 3.1.3.-, 3.1.3.4 | LPP1 [YDR503C] | -
PA kinase (1-18:0, 2-18:1), Golgi membrane | phosphatidate (1-18:0, 2-18:1) + ATP <=> ADP + 1,2-diacylglycerol 3-diphosphate (1-18:0, 2-18:1) | Golgi membrane | - | - | -
DGPP phosphatase (1-18:0, 2-18:1), Golgi membrane | H2O + 1,2-diacylglycerol 3-diphosphate (1-18:0, 2-18:1) => phosphate + phosphatidate (1-18:0, 2-18:1) + H+ | Golgi membrane | 3.1.3.-, 3.1.3.4 | LPP1 [YDR503C] | -
phosphatidate (1-18:0, 2-18:1) transport, ER membrane-vacuolar membrane | phosphatidate (1-18:0, 2-18:1) [endoplasmic reticulum membrane] <=> phosphatidate (1-18:0, 2-18:1) [vacuolar membrane] | several | - | - | -
PA kinase (1-18:0, 2-18:1), vacuolar membrane | phosphatidate (1-18:0, 2-18:1) + ATP <=> ADP + 1,2-diacylglycerol 3-diphosphate (1-18:0, 2-18:1) | vacuolar membrane | - | - | -
phosphatidate (1-18:0, 2-18:1) transport, cell envelope-ER membrane | phosphatidate (1-18:0, 2-18:1) [cell envelope] <=> phosphatidate (1-18:0, 2-18:1) [endoplasmic reticulum membrane] | several | - | - | -
phosphatidate (1-18:0, 2-18:1) [endoplasmic reticulum membrane] SLIME rxn | phosphatidate (1-18:0, 2-18:1) [endoplasmic reticulum membrane] => 0.702993 phosphatidate backbone [endoplasmic reticulum membrane] + 0.284483 C18:0 chain [cytoplasm] + 0.282467 C18:1 chain [cytoplasm] | several | - | - | -
phosphatidate (1-18:1, 2-18:1) transport, lipid particle-ER membrane | phosphatidate (1-18:1, 2-18:1) [lipid particle] <=> phosphatidate (1-18:1, 2-18:1) [endoplasmic reticulum membrane] | several | - | - | -
phosphatidate (1-18:1, 2-18:1) transport, ER membrane-Golgi membrane | phosphatidate (1-18:1, 2-18:1) [endoplasmic reticulum membrane] <=> phosphatidate (1-18:1, 2-18:1) [Golgi membrane] | several | - | - | -
PA phosphatase (1-18:1, 2-18:1), Golgi membrane | H2O + phosphatidate (1-18:1, 2-18:1) => phosphate + diglyceride (1-18:1, 2-18:1) | Golgi membrane | 3.1.3.-, 3.1.3.4 | LPP1 [YDR503C] | -
PA kinase (1-18:1, 2-18:1), Golgi membrane | phosphatidate (1-18:1, 2-18:1) + ATP <=> ADP + 1,2-diacylglycerol 3-diphosphate (1-18:1, 2-18:1) | Golgi membrane | - | - | -
DGPP phosphatase (1-18:1, 2-18:1), Golgi membrane | H2O + 1,2-diacylglycerol 3-diphosphate (1-18:1, 2-18:1) => phosphate + phosphatidate (1-18:1, 2-18:1) + H+ | Golgi membrane | 3.1.3.-, 3.1.3.4 | LPP1 [YDR503C] | -
phosphatidate (1-18:1, 2-18:1) transport, ER membrane-vacuolar membrane | phosphatidate (1-18:1, 2-18:1) [endoplasmic reticulum membrane] <=> phosphatidate (1-18:1, 2-18:1) [vacuolar membrane] | several | - | - | -
PA kinase (1-18:1, 2-18:1), vacuolar membrane | phosphatidate (1-18:1, 2-18:1) + ATP <=> ADP + 1,2-diacylglycerol 3-diphosphate (1-18:1, 2-18:1) | vacuolar membrane | - | - | -
phosphatidate (1-18:1, 2-18:1) transport, cell envelope-ER membrane | phosphatidate (1-18:1, 2-18:1) [cell envelope] <=> phosphatidate (1-18:1, 2-18:1) [endoplasmic reticulum membrane] | several | - | - | -
phosphatidate (1-18:1, 2-18:1) [endoplasmic reticulum membrane] SLIME rxn | phosphatidate (1-18:1, 2-18:1) [endoplasmic reticulum membrane] => 0.700978 phosphatidate backbone [endoplasmic reticulum membrane] + 0.564934 C18:1 chain [cytoplasm] | several | - | - | -
phosphatidyl-L-serine (1-16:0, 2-16:1) transport, ER membrane-mitochondrial membrane | phosphatidyl-L-serine (1-16:0, 2-16:1) [endoplasmic reticulum membrane] <=> phosphatidyl-L-serine (1-16:0, 2-16:1) [mitochondrial membrane] | several | - | - | -
phosphatidyl-L-serine (1-16:1, 2-16:1) transport, ER membrane-mitochondrial membrane | phosphatidyl-L-serine (1-16:1, 2-16:1) [endoplasmic reticulum membrane] <=> phosphatidyl-L-serine (1-16:1, 2-16:1) [mitochondrial membrane] | several | - | - | -
phosphatidyl-L-serine (1-18:0, 2-16:1) transport, ER membrane-mitochondrial membrane | phosphatidyl-L-serine (1-18:0, 2-16:1) [endoplasmic reticulum membrane] <=> phosphatidyl-L-serine (1-18:0, 2-16:1) [mitochondrial membrane] | several | - | - | -
phosphatidyl-L-serine (1-18:1, 2-16:1) transport, ER membrane-mitochondrial membrane | phosphatidyl-L-serine (1-18:1, 2-16:1) [endoplasmic reticulum membrane] <=> phosphatidyl-L-serine (1-18:1, 2-16:1) [mitochondrial membrane] | several | - | - | -
phosphatidyl-L-serine (1-16:0, 2-18:1) transport, ER membrane-mitochondrial membrane | phosphatidyl-L-serine (1-16:0, 2-18:1) [endoplasmic reticulum membrane] <=> phosphatidyl-L-serine (1-16:0, 2-18:1) [mitochondrial membrane] | several | - | - | -
phosphatidyl-L-serine (1-16:1, 2-18:1) transport, ER membrane-mitochondrial membrane | phosphatidyl-L-serine (1-16:1, 2-18:1) [endoplasmic reticulum membrane] <=> phosphatidyl-L-serine (1-16:1, 2-18:1) [mitochondrial membrane] | several | - | - | -
phosphatidyl-L-serine (1-18:0, 2-18:1) transport, ER membrane-mitochondrial membrane | phosphatidyl-L-serine (1-18:0, 2-18:1) [endoplasmic reticulum membrane] <=> phosphatidyl-L-serine (1-18:0, 2-18:1) [mitochondrial membrane] | several | - | - | -
phosphatidyl-L-serine (1-18:1, 2-18:1) transport, ER membrane-mitochondrial membrane | phosphatidyl-L-serine (1-18:1, 2-18:1) [endoplasmic reticulum membrane] <=> phosphatidyl-L-serine (1-18:1, 2-18:1) [mitochondrial membrane] | several | - | - | -
phosphatidylethanolamine (1-16:0, 2-16:1) transport, mitochondrial membrane-ER membrane | phosphatidylethanolamine (1-16:0, 2-16:1) [mitochondrial membrane] <=> phosphatidylethanolamine (1-16:0, 2-16:1) [endoplasmic reticulum membrane] | several | - | - | -
phosphatidylethanolamine (1-16:0, 2-16:1) [endoplasmic reticulum membrane] SLIME rxn | phosphatidylethanolamine (1-16:0, 2-16:1) [endoplasmic reticulum membrane] => 0.689954 phosphatidylethanolamine backbone [endoplasmic reticulum membrane] + 0.256429 C16:0 chain [cytoplasm] + 0.254413 C16:1 chain [cytoplasm] | several | - | - | -
phosphatidylethanolamine transport, ER membrane-cytoplasm | phosphatidylethanolamine backbone [endoplasmic reticulum membrane] <=> phosphatidylethanolamine backbone [cytoplasm] | several | - | - | -
phosphatidylethanolamine (1-16:0, 2-16:1) transport, ER membrane-lipid particle | phosphatidylethanolamine (1-16:0, 2-16:1) [endoplasmic reticulum membrane] <=> phosphatidylethanolamine (1-16:0, 2-16:1) [lipid particle] | several | - | - | -
phosphatidylethanolamine (1-16:0, 2-16:1) transport, Golgi membrane-ER membrane | phosphatidylethanolamine (1-16:0, 2-16:1) [Golgi membrane] <=> phosphatidylethanolamine (1-16:0, 2-16:1) [endoplasmic reticulum membrane] | several | - | DNF2 [YDR093W] | -
phosphatidylethanolamine (1-16:0, 2-16:1) transport, vacuolar membrane-ER membrane | phosphatidylethanolamine (1-16:0, 2-16:1) [vacuolar membrane] <=> phosphatidylethanolamine (1-16:0, 2-16:1) [endoplasmic reticulum membrane] | several | - | - | -
phosphatidylethanolamine (1-16:0, 2-16:1) transport, ER membrane-cell envelope | phosphatidylethanolamine (1-16:0, 2-16:1) [endoplasmic reticulum membrane] <=> phosphatidylethanolamine (1-16:0, 2-16:1) [cell envelope] | several | - | DNF2 [YDR093W] | -
phosphatidylethanolamine (1-16:1, 2-16:1) transport, mitochondrial membrane-ER membrane | phosphatidylethanolamine (1-16:1, 2-16:1) [mitochondrial membrane] <=> phosphatidylethanolamine (1-16:1, 2-16:1) [endoplasmic reticulum membrane] | several | - | - | -
phosphatidylethanolamine (1-16:1, 2-16:1) [endoplasmic reticulum membrane] SLIME rxn | phosphatidylethanolamine (1-16:1, 2-16:1) [endoplasmic reticulum membrane] => 0.687939 phosphatidylethanolamine backbone [endoplasmic reticulum membrane] + 0.508826 C16:1 chain [cytoplasm] | several | - | - | -
phosphatidylethanolamine (1-16:1, 2-16:1) transport, ER membrane-lipid particle | phosphatidylethanolamine (1-16:1, 2-16:1) [endoplasmic reticulum membrane] <=> phosphatidylethanolamine (1-16:1, 2-16:1) [lipid particle] | several | - | - | -
phosphatidylethanolamine (1-16:1, 2-16:1) transport, Golgi membrane-ER membrane | phosphatidylethanolamine (1-16:1, 2-16:1) [Golgi membrane] <=> phosphatidylethanolamine (1-16:1, 2-16:1) [endoplasmic reticulum membrane] | several | - | DNF2 [YDR093W] | -
phosphatidylethanolamine (1-16:1, 2-16:1) transport, vacuolar membrane-ER membrane | phosphatidylethanolamine (1-16:1, 2-16:1) [vacuolar membrane] <=> phosphatidylethanolamine (1-16:1, 2-16:1) [endoplasmic reticulum membrane] | several | - | - | -
phosphatidylethanolamine (1-16:1, 2-16:1) transport, ER membrane-cell envelope | phosphatidylethanolamine (1-16:1, 2-16:1) [endoplasmic reticulum membrane] <=> phosphatidylethanolamine (1-16:1, 2-16:1) [cell envelope] | several | - | DNF2 [YDR093W] | -
phosphatidylethanolamine (1-18:0, 2-16:1) transport, mitochondrial membrane-ER membrane | phosphatidylethanolamine (1-18:0, 2-16:1) [mitochondrial membrane] <=> phosphatidylethanolamine (1-18:0, 2-16:1) [endoplasmic reticulum membrane] | several | - | - | -
phosphatidylethanolamine (1-18:0, 2-16:1) [endoplasmic reticulum membrane] SLIME rxn | phosphatidylethanolamine (1-18:0, 2-16:1) [endoplasmic reticulum membrane] => 0.718008 phosphatidylethanolamine backbone [endoplasmic reticulum membrane] + 0.254413 C16:1 chain [cytoplasm] + 0.284483 C18:0 chain [cytoplasm] | several | - | - | -
phosphatidylethanolamine (1-18:0, 2-16:1) transport, ER membrane-lipid particle | phosphatidylethanolamine (1-18:0, 2-16:1) [endoplasmic reticulum membrane] <=> phosphatidylethanolamine (1-18:0, 2-16:1) [lipid particle] | several | - | - | -
phosphatidylethanolamine (1-18:0, 2-16:1) transport, Golgi membrane-ER membrane | phosphatidylethanolamine (1-18:0, 2-16:1) [Golgi membrane] <=> phosphatidylethanolamine (1-18:0, 2-16:1) [endoplasmic reticulum membrane] | several | - | DNF2 [YDR093W] | -
phosphatidylethanolamine (1-18:0, 2-16:1) transport, vacuolar membrane-ER membrane | phosphatidylethanolamine (1-18:0, 2-16:1) [vacuolar membrane] <=> phosphatidylethanolamine (1-18:0, 2-16:1) [endoplasmic reticulum membrane] | several | - | - | -
phosphatidylethanolamine (1-18:0, 2-16:1) transport, ER membrane-cell envelope | phosphatidylethanolamine (1-18:0, 2-16:1) [endoplasmic reticulum membrane] <=> phosphatidylethanolamine (1-18:0, 2-16:1) [cell envelope] | several | - | DNF2 [YDR093W] | -
phosphatidylethanolamine (1-18:1, 2-16:1) transport, mitochondrial membrane-ER membrane | phosphatidylethanolamine (1-18:1, 2-16:1) [mitochondrial membrane] <=> phosphatidylethanolamine (1-18:1, 2-16:1) [endoplasmic reticulum membrane] | several | - | - | -
phosphatidylethanolamine (1-18:1, 2-16:1) [endoplasmic reticulum membrane] SLIME rxn | phosphatidylethanolamine (1-18:1, 2-16:1) [endoplasmic reticulum membrane] => 0.715992 phosphatidylethanolamine backbone [endoplasmic reticulum membrane] + 0.254413 C16:1 chain [cytoplasm] + 0.282467 C18:1 chain [cytoplasm] | several | - | - | -
phosphatidylethanolamine (1-18:1, 2-16:1) transport, ER membrane-lipid particle | phosphatidylethanolamine (1-18:1, 2-16:1) [endoplasmic reticulum membrane] <=> phosphatidylethanolamine (1-18:1, 2-16:1) [lipid particle] | several | - | - | -
phosphatidylethanolamine (1-18:1, 2-16:1) transport, Golgi membrane-ER membrane | phosphatidylethanolamine (1-18:1, 2-16:1) [Golgi membrane] <=> phosphatidylethanolamine (1-18:1, 2-16:1) [endoplasmic reticulum membrane] | several | - | DNF2 [YDR093W] | -
phosphatidylethanolamine (1-18:1, 2-16:1) transport, vacuolar membrane-ER membrane | phosphatidylethanolamine (1-18:1, 2-16:1) [vacuolar membrane] <=> phosphatidylethanolamine (1-18:1, 2-16:1) [endoplasmic reticulum membrane] | several | - | - | -
phosphatidylethanolamine (1-18:1, 2-16:1) transport, ER membrane-cell envelope | phosphatidylethanolamine (1-18:1, 2-16:1) [endoplasmic reticulum membrane] <=> phosphatidylethanolamine (1-18:1, 2-16:1) [cell envelope] | several | - | DNF2 [YDR093W] | -
phosphatidylethanolamine (1-16:0, 2-18:1) transport, mitochondrial membrane-ER membrane | phosphatidylethanolamine (1-16:0, 2-18:1) [mitochondrial membrane] <=> phosphatidylethanolamine (1-16:0, 2-18:1) [endoplasmic reticulum membrane] | several | - | - | -
phosphatidylethanolamine (1-16:0, 2-18:1) [endoplasmic reticulum membrane] SLIME rxn | phosphatidylethanolamine (1-16:0, 2-18:1) [endoplasmic reticulum membrane] => 0.718008 phosphatidylethanolamine backbone [endoplasmic reticulum membrane] + 0.256429 C16:0 chain [cytoplasm] + 0.282467 C18:1 chain [cytoplasm] | several | - | - | -
phosphatidylethanolamine (1-16:0, 2-18:1) transport, ER membrane-lipid particle | phosphatidylethanolamine (1-16:0, 2-18:1) [endoplasmic reticulum membrane] <=> phosphatidylethanolamine (1-16:0, 2-18:1) [lipid particle] | several | - | - | -
phosphatidylethanolamine (1-16:0, 2-18:1) transport, Golgi membrane-ER membrane | phosphatidylethanolamine (1-16:0, 2-18:1) [Golgi membrane] <=> phosphatidylethanolamine (1-16:0, 2-18:1) [endoplasmic reticulum membrane] | several | - | DNF2 [YDR093W] | -
phosphatidylethanolamine (1-16:0, 2-18:1) transport, vacuolar membrane-ER membrane | phosphatidylethanolamine (1-16:0, 2-18:1) [vacuolar membrane] <=> phosphatidylethanolamine (1-16:0, 2-18:1) [endoplasmic reticulum membrane] | several | - | - | -
phosphatidylethanolamine (1-16:0, 2-18:1) transport, ER membrane-cell envelope | phosphatidylethanolamine (1-16:0, 2-18:1) [endoplasmic reticulum membrane] <=> phosphatidylethanolamine (1-16:0, 2-18:1) [cell envelope] | several | - | DNF2 [YDR093W] | -
phosphatidylethanolamine (1-16:1, 2-18:1) transport, mitochondrial membrane-ER membrane | phosphatidylethanolamine (1-16:1, 2-18:1) [mitochondrial membrane] <=> phosphatidylethanolamine (1-16:1, 2-18:1) [endoplasmic reticulum membrane] | several | - | - | -
phosphatidylethanolamine (1-16:1, 2-18:1) [endoplasmic reticulum membrane] SLIME rxn | phosphatidylethanolamine (1-16:1, 2-18:1) [endoplasmic reticulum membrane] => 0.715992 phosphatidylethanolamine backbone [endoplasmic reticulum membrane] + 0.254413 C16:1 chain [cytoplasm] + 0.282467 C18:1 chain [cytoplasm] | several | - | - | -
phosphatidylethanolamine (1-16:1, 2-18:1) transport, ER membrane-lipid particle | phosphatidylethanolamine (1-16:1, 2-18:1) [endoplasmic reticulum membrane] <=> phosphatidylethanolamine (1-16:1, 2-18:1) [lipid particle] | several | - | - | -
phosphatidylethanolamine (1-16:1, 2-18:1) transport, Golgi membrane-ER membrane | phosphatidylethanolamine (1-16:1, 2-18:1) [Golgi membrane] <=> phosphatidylethanolamine (1-16:1, 2-18:1) [endoplasmic reticulum membrane] | several | - | DNF2 [YDR093W] | -
phosphatidylethanolamine (1-16:1, 2-18:1) transport, vacuolar membrane-ER membrane | phosphatidylethanolamine (1-16:1, 2-18:1) [vacuolar membrane] <=> phosphatidylethanolamine (1-16:1, 2-18:1) [endoplasmic reticulum membrane] | several | - | - | -
phosphatidylethanolamine (1-16:1, 2-18:1) transport, ER membrane-cell envelope | phosphatidylethanolamine (1-16:1, 2-18:1) [endoplasmic reticulum membrane] <=> phosphatidylethanolamine (1-16:1, 2-18:1) [cell envelope] | several | - | DNF2 [YDR093W] | -
phosphatidylethanolamine (1-18:0, 2-18:1) transport, mitochondrial membrane-ER membrane | phosphatidylethanolamine (1-18:0, 2-18:1) [mitochondrial membrane] <=> phosphatidylethanolamine (1-18:0, 2-18:1) [endoplasmic reticulum membrane] | several | - | - | -
phosphatidylethanolamine (1-18:0, 2-18:1) [endoplasmic reticulum membrane] SLIME rxn | phosphatidylethanolamine (1-18:0, 2-18:1) [endoplasmic reticulum membrane] => 0.746062 phosphatidylethanolamine backbone [endoplasmic reticulum membrane] + 0.284483 C18:0 chain [cytoplasm] + 0.282467 C18:1 chain [cytoplasm] | several | - | - | -
phosphatidylethanolamine (1-18:0, 2-18:1) transport, ER membrane-lipid particle | phosphatidylethanolamine (1-18:0, 2-18:1) [endoplasmic reticulum membrane] <=> phosphatidylethanolamine (1-18:0, 2-18:1) [lipid particle] | several | - | - | -
phosphatidylethanolamine (1-18:0, 2-18:1) transport, Golgi membrane-ER membrane | phosphatidylethanolamine (1-18:0, 2-18:1) [Golgi membrane] <=> phosphatidylethanolamine (1-18:0, 2-18:1) [endoplasmic reticulum membrane] | several | - | DNF2 [YDR093W] | -
phosphatidylethanolamine (1-18:0, 2-18:1) transport, vacuolar membrane-ER membrane | phosphatidylethanolamine (1-18:0, 2-18:1) [vacuolar membrane] <=> phosphatidylethanolamine (1-18:0, 2-18:1) [endoplasmic reticulum membrane] | several | - | - | -
phosphatidylethanolamine (1-18:0, 2-18:1) transport, ER membrane-cell envelope | phosphatidylethanolamine (1-18:0, 2-18:1) [endoplasmic reticulum membrane] <=> phosphatidylethanolamine (1-18:0, 2-18:1) [cell envelope] | several | - | DNF2 [YDR093W] | -
phosphatidylethanolamine (1-18:1, 2-18:1) transport, mitochondrial membrane-ER membrane | phosphatidylethanolamine (1-18:1, 2-18:1) [mitochondrial membrane] <=> phosphatidylethanolamine (1-18:1, 2-18:1) [endoplasmic reticulum membrane] | several | - | - | -
phosphatidylethanolamine (1-18:1, 2-18:1) [endoplasmic reticulum membrane] SLIME rxn | phosphatidylethanolamine (1-18:1, 2-18:1) [endoplasmic reticulum membrane] => 0.744046 phosphatidylethanolamine backbone [endoplasmic reticulum membrane] + 0.564934 C18:1 chain [cytoplasm] | several | - | - | -
phosphatidylethanolamine (1-18:1, 2-18:1) transport, ER membrane-lipid particle | phosphatidylethanolamine (1-18:1, 2-18:1) [endoplasmic reticulum membrane] <=> phosphatidylethanolamine (1-18:1, 2-18:1) [lipid particle] | several | - | - | -
phosphatidylethanolamine (1-18:1, 2-18:1) transport, Golgi membrane-ER membrane | phosphatidylethanolamine (1-18:1, 2-18:1) [Golgi membrane] <=> phosphatidylethanolamine (1-18:1, 2-18:1) [endoplasmic reticulum membrane] | several | - | DNF2 [YDR093W] | -
phosphatidylethanolamine (1-18:1, 2-18:1) transport, vacuolar membrane-ER membrane | phosphatidylethanolamine (1-18:1, 2-18:1) [vacuolar membrane] <=> phosphatidylethanolamine (1-18:1, 2-18:1) [endoplasmic reticulum membrane] | several | - | - | -
phosphatidylethanolamine (1-18:1, 2-18:1) transport, ER membrane-cell envelope | phosphatidylethanolamine (1-18:1, 2-18:1) [endoplasmic reticulum membrane] <=> phosphatidylethanolamine (1-18:1, 2-18:1) [cell envelope] | several | - | DNF2 [YDR093W] | -
phosphatidyl-L-serine (1-16:0, 2-16:1) transport, ER membrane-Golgi membrane | phosphatidyl-L-serine (1-16:0, 2-16:1) [endoplasmic reticulum membrane] <=> phosphatidyl-L-serine (1-16:0, 2-16:1) [Golgi membrane] | several | - | NEO1 [YIL048W] or DNF3 [YMR162C] | -
phosphatidyl-L-serine (1-16:1, 2-16:1) transport, ER membrane-Golgi membrane | phosphatidyl-L-serine (1-16:1, 2-16:1) [endoplasmic reticulum membrane] <=> phosphatidyl-L-serine (1-16:1, 2-16:1) [Golgi membrane] | several | - | NEO1 [YIL048W] or DNF3 [YMR162C] | -
phosphatidyl-L-serine (1-18:0, 2-16:1) transport, ER membrane-Golgi membrane | phosphatidyl-L-serine (1-18:0, 2-16:1) [endoplasmic reticulum membrane] <=> phosphatidyl-L-serine (1-18:0, 2-16:1) [Golgi membrane] | several | - | NEO1 [YIL048W] or DNF3 [YMR162C] | -
phosphatidyl-L-serine (1-18:1, 2-16:1) transport, ER membrane-Golgi membrane | phosphatidyl-L-serine (1-18:1, 2-16:1) [endoplasmic reticulum membrane] <=> phosphatidyl-L-serine (1-18:1, 2-16:1) [Golgi membrane] | several | - | NEO1 [YIL048W] or DNF3 [YMR162C] | -
phosphatidyl-L-serine (1-16:0, 2-18:1) transport, ER membrane-Golgi membrane | phosphatidyl-L-serine (1-16:0, 2-18:1) [endoplasmic reticulum membrane] <=> phosphatidyl-L-serine (1-16:0, 2-18:1) [Golgi membrane] | several | - | NEO1 [YIL048W] or DNF3 [YMR162C] | -
phosphatidyl-L-serine (1-16:1, 2-18:1) transport, ER membrane-Golgi membrane | phosphatidyl-L-serine (1-16:1, 2-18:1) [endoplasmic reticulum membrane] <=> phosphatidyl-L-serine (1-16:1, 2-18:1) [Golgi membrane] | several | - | NEO1 [YIL048W] or DNF3 [YMR162C] | -
phosphatidyl-L-serine (1-18:0, 2-18:1) transport, ER membrane-Golgi membrane | phosphatidyl-L-serine (1-18:0, 2-18:1) [endoplasmic reticulum membrane] <=> phosphatidyl-L-serine (1-18:0, 2-18:1) [Golgi membrane] | several | - | NEO1 [YIL048W] or DNF3 [YMR162C] | -
phosphatidyl-L-serine (1-18:1, 2-18:1) transport, ER membrane-Golgi membrane | phosphatidyl-L-serine (1-18:1, 2-18:1) [endoplasmic reticulum membrane] <=> phosphatidyl-L-serine (1-18:1, 2-18:1) [Golgi membrane] | several | - | NEO1 [YIL048W] or DNF3 [YMR162C] | -
phosphatidyl-L-serine (1-16:0, 2-16:1) transport, ER membrane-vacuolar membrane | phosphatidyl-L-serine (1-16:0, 2-16:1) [endoplasmic reticulum membrane] <=> phosphatidyl-L-serine (1-16:0, 2-16:1) [vacuolar membrane] | several | - | - | -
phosphatidyl-L-serine (1-16:1, 2-16:1) transport, ER membrane-vacuolar membrane | phosphatidyl-L-serine (1-16:1, 2-16:1) [endoplasmic reticulum membrane] <=> phosphatidyl-L-serine (1-16:1, 2-16:1) [vacuolar membrane] | several | - | - | -
phosphatidyl-L-serine (1-18:0, 2-16:1) transport, ER membrane-vacuolar membrane | phosphatidyl-L-serine (1-18:0, 2-16:1) [endoplasmic reticulum membrane] <=> phosphatidyl-L-serine (1-18:0, 2-16:1) [vacuolar membrane] | several | - | - | -
phosphatidyl-L-serine (1-18:1, 2-16:1) transport, ER membrane-vacuolar membrane | phosphatidyl-L-serine (1-18:1, 2-16:1) [endoplasmic reticulum membrane] <=> phosphatidyl-L-serine (1-18:1, 2-16:1) [vacuolar membrane] | several | - | - | -
phosphatidyl-L-serine (1-16:0, 2-18:1) transport, ER membrane-vacuolar membrane | phosphatidyl-L-serine (1-16:0, 2-18:1) [endoplasmic reticulum membrane] <=> phosphatidyl-L-serine (1-16:0, 2-18:1) [vacuolar membrane] | several | - | - | -
phosphatidyl-L-serine (1-16:1, 2-18:1) transport, ER membrane-vacuolar membrane | phosphatidyl-L-serine (1-16:1, 2-18:1) [endoplasmic reticulum membrane] <=> phosphatidyl-L-serine (1-16:1, 2-18:1) [vacuolar membrane] | several | - | - | -
phosphatidyl-L-serine (1-18:0, 2-18:1) transport, ER membrane-vacuolar membrane | phosphatidyl-L-serine (1-18:0, 2-18:1) [endoplasmic reticulum membrane] <=> phosphatidyl-L-serine (1-18:0, 2-18:1) [vacuolar membrane] | several | - | - | -
phosphatidyl-L-serine (1-18:1, 2-18:1) transport, ER membrane-vacuolar membrane | phosphatidyl-L-serine (1-18:1, 2-18:1) [endoplasmic reticulum membrane] <=> phosphatidyl-L-serine (1-18:1, 2-18:1) [vacuolar membrane] | several | - | - | -
phosphatidylcholine (1-16:0, 2-16:1) transport, ER membrane-cell envelope | phosphatidylcholine (1-16:0, 2-16:1) [endoplasmic reticulum membrane] <=> phosphatidylcholine (1-16:0, 2-16:1) [cell envelope] | several | - | - | -
phosphatidylcholine (1-16:1, 2-16:1) transport, ER membrane-cell envelope | phosphatidylcholine (1-16:1, 2-16:1) [endoplasmic reticulum membrane] <=> phosphatidylcholine (1-16:1, 2-16:1) [cell envelope] | several | - | - | -
phosphatidylcholine (1-18:0, 2-16:1) transport, ER membrane-cell envelope | phosphatidylcholine (1-18:0, 2-16:1) [endoplasmic reticulum membrane] <=> phosphatidylcholine (1-18:0, 2-16:1) [cell envelope] | several | - | - | -
phosphatidylcholine (1-18:1, 2-16:1) transport, ER membrane-cell envelope | phosphatidylcholine (1-18:1, 2-16:1) [endoplasmic reticulum membrane] <=> phosphatidylcholine (1-18:1, 2-16:1) [cell envelope] | several | - | - | -
phosphatidylcholine (1-16:0, 2-18:1) transport, ER membrane-cell envelope | phosphatidylcholine (1-16:0, 2-18:1) [endoplasmic reticulum membrane] <=> phosphatidylcholine (1-16:0, 2-18:1) [cell envelope] | several | - | - | -
phosphatidylcholine (1-16:1, 2-18:1) transport, ER membrane-cell envelope | phosphatidylcholine (1-16:1, 2-18:1) [endoplasmic reticulum membrane] <=> phosphatidylcholine (1-16:1, 2-18:1) [cell envelope] | several | - | - | -
phosphatidylcholine (1-18:0, 2-18:1) transport, ER membrane-cell envelope | phosphatidylcholine (1-18:0, 2-18:1) [endoplasmic reticulum membrane] <=> phosphatidylcholine (1-18:0, 2-18:1) [cell envelope] | several | - | - | -
phosphatidylcholine (1-18:1, 2-18:1) transport, ER membrane-cell envelope | phosphatidylcholine (1-18:1, 2-18:1) [endoplasmic reticulum membrane] <=> phosphatidylcholine (1-18:1, 2-18:1) [cell envelope] | several | - | - | -
phosphatidyl-L-serine (1-16:0, 2-16:1) transport, ER membrane-cell envelope | phosphatidyl-L-serine (1-16:0, 2-16:1) [endoplasmic reticulum membrane] <=> phosphatidyl-L-serine (1-16:0, 2-16:1) [cell envelope] | several | - | NEO1 [YIL048W] | -
phosphatidyl-L-serine (1-16:1, 2-16:1) transport, ER membrane-cell envelope | phosphatidyl-L-serine (1-16:1, 2-16:1) [endoplasmic reticulum membrane] <=> phosphatidyl-L-serine (1-16:1, 2-16:1) [cell envelope] | several | - | NEO1 [YIL048W] | -
phosphatidyl-L-serine (1-18:0, 2-16:1) transport, ER membrane-cell envelope | phosphatidyl-L-serine (1-18:0, 2-16:1) [endoplasmic reticulum membrane] <=> phosphatidyl-L-serine (1-18:0, 2-16:1) [cell envelope] | several | - | NEO1 [YIL048W] | -
phosphatidyl-L-serine (1-18:1, 2-16:1) transport, ER membrane-cell envelope | phosphatidyl-L-serine (1-18:1, 2-16:1) [endoplasmic reticulum membrane] <=> phosphatidyl-L-serine (1-18:1, 2-16:1) [cell envelope] | several | - | NEO1 [YIL048W] | -
phosphatidyl-L-serine (1-16:0, 2-18:1) transport, ER membrane-cell envelope | phosphatidyl-L-serine (1-16:0, 2-18:1) [endoplasmic reticulum membrane] <=> phosphatidyl-L-serine (1-16:0, 2-18:1) [cell envelope] | several | - | NEO1 [YIL048W] | -
phosphatidyl-L-serine (1-16:1, 2-18:1) transport, ER membrane-cell envelope | phosphatidyl-L-serine (1-16:1, 2-18:1) [endoplasmic reticulum membrane] <=> phosphatidyl-L-serine (1-16:1, 2-18:1) [cell envelope] | several | - | NEO1 [YIL048W] | -
phosphatidyl-L-serine (1-18:0, 2-18:1) transport, ER membrane-cell envelope | phosphatidyl-L-serine (1-18:0, 2-18:1) [endoplasmic reticulum membrane] <=> phosphatidyl-L-serine (1-18:0, 2-18:1) [cell envelope] | several | - | NEO1 [YIL048W] | -
phosphatidyl-L-serine (1-18:1, 2-18:1) transport, ER membrane-cell envelope | phosphatidyl-L-serine (1-18:1, 2-18:1) [endoplasmic reticulum membrane] <=> phosphatidyl-L-serine (1-18:1, 2-18:1) [cell envelope] | several | - | NEO1 [YIL048W] | -
lignoceric acid transport, cell envelope-ER membrane | lignoceric acid [cell envelope] <=> lignoceric acid [endoplasmic reticulum membrane] | several | - | - | -
lignoceric acid transport, ER membrane-lipid particle | lignoceric acid [endoplasmic reticulum membrane] <=> lignoceric acid [lipid particle] | several | - | - | -
fatty-acid--CoA ligase (lignoceric acid), lipid particle | CoA + ATP + lignoceric acid <=> diphosphate + AMP + tetracosanoyl-CoA | lipid particle | - | FAT1 [YBR041W] | -
lignoceric acid transport, ER membrane-ER | lignoceric acid [endoplasmic reticulum membrane] <=> lignoceric acid [endoplasmic reticulum] | several | - | - | -
cerotic acid transport, cell envelope-ER membrane | cerotic acid [cell envelope] <=> cerotic acid [endoplasmic reticulum membrane] | several | - | - | -
cerotic acid transport, ER membrane-lipid particle | cerotic acid [endoplasmic reticulum membrane] <=> cerotic acid [lipid particle] | several | - | - | -
fatty-acid--CoA ligase (cerotic acid), lipid particle | CoA + ATP + cerotic acid <=> diphosphate + AMP + hexacosanoyl-CoA | lipid particle | - | FAT1 [YBR041W] | -
cerotic acid transport, ER membrane-ER | cerotic acid [endoplasmic reticulum membrane] <=> cerotic acid [endoplasmic reticulum] | several | - | - | -
phosphatidate (1-16:0, 2-16:1) transport, cell envelope-ER membrane | phosphatidate (1-16:0, 2-16:1) [cell envelope] <=> phosphatidate (1-16:0, 2-16:1) [endoplasmic reticulum membrane] | several | - | - | -
phosphatidate (1-16:0, 2-16:1) transport, ER membrane-mitochondrial membrane | phosphatidate (1-16:0, 2-16:1) [endoplasmic reticulum membrane] <=> phosphatidate (1-16:0, 2-16:1) [mitochondrial membrane] | several | - | - | -
phosphatidate (1-16:0, 2-16:1) transport, ER membrane-Golgi membrane | phosphatidate (1-16:0, 2-16:1) [endoplasmic reticulum membrane] <=> phosphatidate (1-16:0, 2-16:1) [Golgi membrane] | several | - | - | -
PA phosphatase (1-16:0, 2-16:1), Golgi membrane | phosphatidate (1-16:0, 2-16:1) + H2O => phosphate + diglyceride (1-16:0, 2-16:1) | Golgi membrane | 3.1.3.-, 3.1.3.4 | LPP1 [YDR503C] | -
PA kinase (1-16:0, 2-16:1), Golgi membrane | phosphatidate (1-16:0, 2-16:1) + ATP <=> ADP + 1,2-diacylglycerol 3-diphosphate (1-16:0, 2-16:1) | Golgi membrane | - | - | -
DGPP phosphatase (1-16:0, 2-16:1), Golgi membrane | H2O + 1,2-diacylglycerol 3-diphosphate (1-16:0, 2-16:1) => phosphatidate (1-16:0, 2-16:1) + phosphate + H+ | Golgi membrane | 3.1.3.-, 3.1.3.4 | LPP1 [YDR503C] | -
phosphatidate (1-16:0, 2-16:1) transport, ER membrane-vacuolar membrane | phosphatidate (1-16:0, 2-16:1) [endoplasmic reticulum membrane] <=> phosphatidate (1-16:0, 2-16:1) [vacuolar membrane] | several | - | - | -
PA kinase (1-16:0, 2-16:1), vacuolar membrane | phosphatidate (1-16:0, 2-16:1) + ATP <=> ADP + 1,2-diacylglycerol 3-diphosphate (1-16:0, 2-16:1) | vacuolar membrane | - | - | -
phosphatidate (1-16:0, 2-16:1) [endoplasmic reticulum membrane] SLIME rxn | phosphatidate (1-16:0, 2-16:1) [endoplasmic reticulum membrane] => 0.64487 phosphatidate backbone [endoplasmic reticulum membrane] + 0.256429 C16:0 chain [cytoplasm] + 0.254413 C16:1 chain [cytoplasm] | several | - | - | -
phosphatidate (1-16:1, 2-16:1) transport, cell envelope-ER membrane | phosphatidate (1-16:1, 2-16:1) [cell envelope] <=> phosphatidate (1-16:1, 2-16:1) [endoplasmic reticulum membrane] | several | - | - | -
phosphatidate (1-16:1, 2-16:1) transport, ER membrane-mitochondrial membrane | phosphatidate (1-16:1, 2-16:1) [endoplasmic reticulum membrane] <=> phosphatidate (1-16:1, 2-16:1) [mitochondrial membrane] | several | - | - | -
phosphatidate (1-16:1, 2-16:1) transport, ER membrane-Golgi membrane | phosphatidate (1-16:1, 2-16:1) [endoplasmic reticulum membrane] <=> phosphatidate (1-16:1, 2-16:1) [Golgi membrane] | several | - | - | -
PA phosphatase (1-16:1, 2-16:1), Golgi membrane | H2O + phosphatidate (1-16:1, 2-16:1) => phosphate + diglyceride (1-16:1, 2-16:1) | Golgi membrane | 3.1.3.-, 3.1.3.4 | LPP1 [YDR503C] | -
PA kinase (1-16:1, 2-16:1), Golgi membrane | phosphatidate (1-16:1, 2-16:1) + ATP <=> ADP + 1,2-diacylglycerol 3-diphosphate (1-16:1, 2-16:1) | Golgi membrane | - | - | -
DGPP phosphatase (1-16:1, 2-16:1), Golgi membrane | H2O + 1,2-diacylglycerol 3-diphosphate (1-16:1, 2-16:1) => phosphate + phosphatidate (1-16:1, 2-16:1) + H+ | Golgi membrane | 3.1.3.-, 3.1.3.4 | LPP1 [YDR503C] | -
phosphatidate (1-16:1, 2-16:1) transport, ER membrane-vacuolar membrane | phosphatidate (1-16:1, 2-16:1) [endoplasmic reticulum membrane] <=> phosphatidate (1-16:1, 2-16:1) [vacuolar membrane] | several | - | - | -
PA kinase (1-16:1, 2-16:1), vacuolar membrane | phosphatidate (1-16:1, 2-16:1) + ATP <=> ADP + 1,2-diacylglycerol 3-diphosphate (1-16:1, 2-16:1) | vacuolar membrane | - | - | -
phosphatidate (1-16:1, 2-16:1) [endoplasmic reticulum membrane] SLIME rxn | phosphatidate (1-16:1, 2-16:1) [endoplasmic reticulum membrane] => 0.64487 phosphatidate backbone [endoplasmic reticulum membrane] + 0.508826 C16:1 chain [cytoplasm] | several | - | - | -
phosphatidate (1-18:0, 2-16:1) transport, cell envelope-ER membrane | phosphatidate (1-18:0, 2-16:1) [cell envelope] <=> phosphatidate (1-18:0, 2-16:1) [endoplasmic reticulum membrane] | several | - | - | -
phosphatidate (1-18:0, 2-16:1) transport, ER membrane-mitochondrial membrane | phosphatidate (1-18:0, 2-16:1) [endoplasmic reticulum membrane] <=> phosphatidate (1-18:0, 2-16:1) [mitochondrial membrane] | several | - | - | -
phosphatidate (1-18:0, 2-16:1) transport, ER membrane-Golgi membrane | phosphatidate (1-18:0, 2-16:1) [endoplasmic reticulum membrane] <=> phosphatidate (1-18:0, 2-16:1) [Golgi membrane] | several | - | - | -
PA phosphatase (1-18:0, 2-16:1), Golgi membrane | H2O + phosphatidate (1-18:0, 2-16:1) => phosphate + diglyceride (1-18:0, 2-16:1) | Golgi membrane | 3.1.3.-, 3.1.3.4 | LPP1 [YDR503C] | -
PA kinase (1-18:0, 2-16:1), Golgi membrane | phosphatidate (1-18:0, 2-16:1) + ATP <=> ADP + 1,2-diacylglycerol 3-diphosphate (1-18:0, 2-16:1) | Golgi membrane | - | - | -
DGPP phosphatase (1-18:0, 2-16:1), Golgi membrane | H2O + 1,2-diacylglycerol 3-diphosphate (1-18:0, 2-16:1) => phosphate + phosphatidate (1-18:0, 2-16:1) + H+ | Golgi membrane | 3.1.3.-, 3.1.3.4 | LPP1 [YDR503C] | -
phosphatidate (1-18:0, 2-16:1) transport, ER membrane-vacuolar membrane | phosphatidate (1-18:0, 2-16:1) [endoplasmic reticulum membrane] <=> phosphatidate (1-18:0, 2-16:1) [vacuolar membrane] | several | - | - | -
PA kinase (1-18:0, 2-16:1), vacuolar membrane | phosphatidate (1-18:0, 2-16:1) + ATP <=> ADP + 1,2-diacylglycerol 3-diphosphate (1-18:0, 2-16:1) | vacuolar membrane | - | - | -
phosphatidate (1-18:0, 2-16:1) [endoplasmic reticulum membrane] SLIME rxn | phosphatidate (1-18:0, 2-16:1) [endoplasmic reticulum membrane] => 0.67494 phosphatidate backbone [endoplasmic reticulum membrane] + 0.254413 C16:1 chain [cytoplasm] + 0.284483 C18:0 chain [cytoplasm] | several | - | - | -
phosphatidate (1-18:1, 2-16:1) transport, cell envelope-ER membrane | phosphatidate (1-18:1, 2-16:1) [cell envelope] <=> phosphatidate (1-18:1, 2-16:1) [endoplasmic reticulum membrane] | several | - | - | -
phosphatidate (1-18:1, 2-16:1) transport, ER membrane-mitochondrial membrane | phosphatidate (1-18:1, 2-16:1) [endoplasmic reticulum membrane] <=> phosphatidate (1-18:1, 2-16:1) [mitochondrial membrane] | several | - | - | -
phosphatidate (1-18:1, 2-16:1) transport, ER membrane-Golgi membrane | phosphatidate (1-18:1, 2-16:1) [endoplasmic reticulum membrane] <=> phosphatidate (1-18:1, 2-16:1) [Golgi membrane] | several | - | - | -
PA phosphatase (1-18:1, 2-16:1), Golgi membrane | H2O + phosphatidate (1-18:1, 2-16:1) => phosphate + diglyceride (1-18:1, 2-16:1) | Golgi membrane | 3.1.3.-, 3.1.3.4 | LPP1 [YDR503C] | -
PA kinase (1-18:1, 2-16:1), Golgi membrane | phosphatidate (1-18:1, 2-16:1) + ATP <=> ADP + 1,2-diacylglycerol 3-diphosphate (1-18:1, 2-16:1) | Golgi membrane | - | - | -
DGPP phosphatase (1-18:1, 2-16:1), Golgi membrane | H2O + 1,2-diacylglycerol 3-diphosphate (1-18:1, 2-16:1) => phosphate + phosphatidate (1-18:1, 2-16:1) + H+ | Golgi membrane | 3.1.3.-, 3.1.3.4 | LPP1 [YDR503C] | -
phosphatidate (1-18:1, 2-16:1) transport, ER membrane-vacuolar membrane | phosphatidate (1-18:1, 2-16:1) [endoplasmic reticulum membrane] <=> phosphatidate (1-18:1, 2-16:1) [vacuolar membrane] | several | - | - | -
PA kinase (1-18:1, 2-16:1), vacuolar membrane | phosphatidate (1-18:1, 2-16:1) + ATP <=> ADP + 1,2-diacylglycerol 3-diphosphate (1-18:1, 2-16:1) | vacuolar membrane | - | - | -
phosphatidate (1-18:1, 2-16:1) [endoplasmic reticulum membrane] SLIME rxn | phosphatidate (1-18:1, 2-16:1) [endoplasmic reticulum membrane] => 0.672924 phosphatidate backbone [endoplasmic reticulum membrane] + 0.254413 C16:1 chain [cytoplasm] + 0.282467 C18:1 chain [cytoplasm] | several | - | - | -
1-phosphatidyl-1D-myo-inositol 4-phosphate (1-16:0, 2-16:1) transport, cell envelope-ER membrane | 1-phosphatidyl-1D-myo-inositol 4-phosphate (1-16:0, 2-16:1) [cell envelope] <=> 1-phosphatidyl-1D-myo-inositol 4-phosphate (1-16:0, 2-16:1) [endoplasmic reticulum membrane] | several | - | - | -
1-phosphatidyl-1D-myo-inositol 4-phosphate (1-16:1, 2-16:1) transport, cell envelope-ER membrane | 1-phosphatidyl-1D-myo-inositol 4-phosphate (1-16:1, 2-16:1) [cell envelope] <=> 1-phosphatidyl-1D-myo-inositol 4-phosphate (1-16:1, 2-16:1) [endoplasmic reticulum membrane] | several | - | - | -
1-phosphatidyl-1D-myo-inositol 4-phosphate (1-18:0, 2-16:1) transport, cell envelope-ER membrane | 1-phosphatidyl-1D-myo-inositol 4-phosphate (1-18:0, 2-16:1) [cell envelope] <=> 1-phosphatidyl-1D-myo-inositol 4-phosphate (1-18:0, 2-16:1) [endoplasmic reticulum membrane] | several | - | - | -